Clusters of the STRING functional association network
Organism: Arabidopsis thaliana

Mixed, incl. Cytochrome c oxidase subunit 5c, and Sepal development: ASK20, AGL3, HAT5, T17H7.18, T12C14_100, MGP1
Mixed, incl. Uncharacterised protein family UPF0114, and Regulation of TP53 Activity through Acetylation: T5K18.170, PBL21, Q9LKB6_ARATH, F2D10.15, ATL57
Mostly uncharacterized, incl. Calcineurin-like phosphoesterase, and Hotdog acyl-CoA thioesterase (ACOT)-type domain: F25P12.88, F28K19.25, KIN14O, PRE4, G2484-1, MNL12.6, ACHT3, T11A7.10, ATL38, JAL20, MRS2-8, T19D16.28, Q1PE71_ARATH, MSN9, T1G16.140, T7I23.5, T1G11.23, Q5XVA6_ARATH, Q5XVB0_ARATH, T11J7.11, PAP14, MTG10.3, Q8GYA5_ARATH, PAP24, RFK1, F19K16.25, FH19, MQK4.5, MGO3.2, K17N15.8, MTE17.16, MQJ16.6, MVA3.19, F25P12.85, T2E22.21, F10K1.29, SEC1A-2, RLP38, F6N7.17, MGO3.11, DFC, F25L23.90, ATL4, T16L24.60, NAC061, T20K12.240, F9D24.120, LSH2, HR1, SPL1-2, UGT79B2
Mostly uncharacterized, incl. Calcineurin-like phosphoesterase, and Hotdog acyl-CoA thioesterase (ACOT)-type domain: F25P12.88, F28K19.25, KIN14O, PRE4, G2484-1, MNL12.6, ACHT3, T11A7.10, JAL20, MRS2-8, T19D16.28, Q1PE71_ARATH, MSN9, T1G16.140, T1G11.23, Q5XVA6_ARATH, T11J7.11, PAP14, MTG10.3, Q8GYA5_ARATH, PAP24, F19K16.25, FH19, MQK4.5, MGO3.2, K17N15.8, MTE17.16, MQJ16.6, MVA3.19, F25P12.85, T2E22.21, F10K1.29, SEC1A-2, RLP38, F6N7.17, MGO3.11, DFC, F25L23.90, T16L24.60, NAC061, T20K12.240, F9D24.120, LSH2, HR1, UGT79B2
Mostly uncharacterized, incl. Exine, and Negative regulation of unidimensional cell growth: F25P12.88, F28K19.25, KIN14O, PRE4, MNL12.6, ACHT3, T11A7.10, JAL20, MRS2-8, T19D16.28, Q1PE71_ARATH, MSN9, T1G16.140, T1G11.23, Q5XVA6_ARATH, MTG10.3, F19K16.25, FH19, MQK4.5, MGO3.2, K17N15.8, MTE17.16, MQJ16.6, MVA3.19, F25P12.85, T2E22.21, F10K1.29, SEC1A-2, RLP38, F6N7.17, MGO3.11, F25L23.90, T16L24.60, NAC061, T20K12.240, F9D24.120, LSH2, HR1, UGT79B2
Mostly uncharacterized, incl. Exine, and Synergid death: F28K19.25, KIN14O, PRE4, MNL12.6, ACHT3, MRS2-8, T19D16.28, Q1PE71_ARATH, MSN9, T1G16.140, T1G11.23, Q5XVA6_ARATH, MTG10.3, F19K16.25, FH19, MQK4.5, MGO3.2, K17N15.8, MTE17.16, MVA3.19, F25P12.85, T2E22.21, F10K1.29, SEC1A-2, F6N7.17, MGO3.11, F25L23.90, T16L24.60, T20K12.240, F9D24.120, LSH2, HR1
Mostly uncharacterized, incl. Exine, and Synergid death: F28K19.25, MNL12.6, ACHT3, MSN9, Q5XVA6_ARATH, MTG10.3, F19K16.25, MGO3.2, K17N15.8, MTE17.16, MVA3.19, F25P12.85, T2E22.21, SEC1A-2, MGO3.11, F25L23.90, T16L24.60, LSH2, HR1
Mostly uncharacterized, incl. Exine, and Choline transporter-like: F28K19.25, MTG10.3, F19K16.25, K17N15.8, MTE17.16, MVA3.19, F25P12.85, T2E22.21, MGO3.11, F25L23.90, T16L24.60
Mixed, incl. Protein of unknown function (DUF629), and Protein of unknown function (DUF1677): F28K19.25, F19K16.25, K17N15.8, T2E22.21, F25L23.90
U12-type spliceosomal complex: F4JF59_ARATH, MBK23.23, SNRNP25, SNRNP65, SNRNP31
Mixed, incl. Synergid death, and ALOG family: MNL12.6, ACHT3, Q5XVA6_ARATH, MGO3.2, LSH2
Mostly uncharacterized, incl. Barbed-end actin filament capping, and LRAT domain: KIN14O, MRS2-8, T19D16.28, Q1PE71_ARATH, T1G11.23, FH19, MQK4.5, F10K1.29, F6N7.17, T20K12.240, F9D24.120
Mixed, incl. LRAT domain, and Glycosyltransferase BC10-like: T19D16.28, T1G11.23, MQK4.5, F10K1.29, T20K12.240, F9D24.120
Mixed, incl. Low-temperature-induced 78kDa/65kDa, and Malectin domain: ATL38, T7I23.5, Q5XVB0_ARATH, RFK1, ATL4, SPL1-2
Mixed, incl. Receptor-like protein kinase FERONIA-like, and Malectin domain: T14L22.4, F12M16.30, T14L22.5, F4KJ89_ARATH, A_IG005I10.10, A_IG005I10.16
Mixed, incl. Met-10+ like-protein, and Spliceosomal complex disassembly: F4HRC0_ARATH, MFE16.8, FDM4, F14N23.20, APUM3
Mixed, incl. G0 and Early G1, and DRM complex: F18A17.20, F4L23.24, B3H7N2_ARATH, F4IV13_ARATH, NAC044, TCX7, T12H17.50, T10I14, SPH24, SPH29, SMR4, Q3EA58_ARATH, Q3EC48_ARATH, Q56XE2_ARATH, ALY1, ALY3, ALY2, SOG1, MYB3R5, TCX8, F16F4.14, TCX4, Q84WZ4_ARATH, T21L14.22, MYB3R3, TCX3, Q8L637_ARATH, F22I13.50, Q8LG39_ARATH, T2P4.2, MYB3R4, RABG3D, F5D21.3, PSK5, PP2A7, DPB, E2FC, E2FB, F12G12.10, RBR1, SMR5, F4N2.7, MVE11.8, TSO1, Q9LUI4_ARATH, SMR7, T5P19.120, ERF115, CYCD7-1, MYB3R1, F1O11.10, DJA6, TCX6, TCX5, F13F21.21, KIB3
Mixed, incl. G0 and Early G1, and DRM complex: F18A17.20, F4L23.24, B3H7N2_ARATH, F4IV13_ARATH, NAC044, TCX7, SMR4, Q3EA58_ARATH, Q3EC48_ARATH, Q56XE2_ARATH, ALY1, ALY3, ALY2, SOG1, MYB3R5, TCX8, F16F4.14, TCX4, Q84WZ4_ARATH, T21L14.22, MYB3R3, TCX3, Q8L637_ARATH, F22I13.50, T2P4.2, MYB3R4, RABG3D, F5D21.3, PSK5, PP2A7, DPB, E2FC, E2FB, F12G12.10, RBR1, SMR5, F4N2.7, MVE11.8, TSO1, Q9LUI4_ARATH, SMR7, T5P19.120, ERF115, CYCD7-1, MYB3R1, F1O11.10, DJA6, TCX6, TCX5, F13F21.21, KIB3
Mixed, incl. G0 and Early G1, and DRM complex: F18A17.20, F4L23.24, F4IV13_ARATH, NAC044, TCX7, SMR4, Q3EC48_ARATH, Q56XE2_ARATH, ALY1, ALY3, ALY2, SOG1, MYB3R5, TCX8, TCX4, T21L14.22, MYB3R3, TCX3, Q8L637_ARATH, F22I13.50, T2P4.2, MYB3R4, RABG3D, F5D21.3, PSK5, PP2A7, DPB, E2FC, E2FB, F12G12.10, RBR1, SMR5, F4N2.7, MVE11.8, TSO1, Q9LUI4_ARATH, SMR7, T5P19.120, ERF115, CYCD7-1, MYB3R1, F1O11.10, DJA6, TCX6, TCX5, F13F21.21
Mixed, incl. G0 and Early G1, and DRM complex: F18A17.20, F4L23.24, NAC044, TCX7, SMR4, Q56XE2_ARATH, ALY1, ALY3, ALY2, SOG1, MYB3R5, TCX8, TCX4, T21L14.22, MYB3R3, TCX3, Q8L637_ARATH, F22I13.50, T2P4.2, MYB3R4, RABG3D, F5D21.3, PSK5, PP2A7, DPB, E2FC, E2FB, RBR1, SMR5, TSO1, Q9LUI4_ARATH, SMR7, T5P19.120, ERF115, CYCD7-1, MYB3R1, F1O11.10, DJA6, TCX6, TCX5, F13F21.21
Mixed, incl. G0 and Early G1, and DRM complex: F18A17.20, F4L23.24, NAC044, TCX7, SMR4, ALY1, ALY3, ALY2, SOG1, MYB3R5, TCX8, TCX4, T21L14.22, MYB3R3, TCX3, Q8L637_ARATH, F22I13.50, T2P4.2, MYB3R4, RABG3D, F5D21.3, PSK5, DPB, E2FC, E2FB, RBR1, SMR5, TSO1, Q9LUI4_ARATH, SMR7, ERF115, CYCD7-1, MYB3R1, DJA6, TCX6, TCX5
DRM complex, and CRC domain: F4L23.24, TCX7, ALY1, ALY3, ALY2, TCX8, TCX4, T21L14.22, MYB3R3, TCX3, F22I13.50, T2P4.2, MYB3R4, RABG3D, F5D21.3, DPB, E2FC, E2FB, RBR1, TSO1, Q9LUI4_ARATH, MYB3R1, TCX6, TCX5
DRM complex, and Negative regulation of cellular response to caffeine: F4L23.24, ALY1, ALY3, ALY2, T21L14.22, MYB3R3, T2P4.2, MYB3R4, DPB, E2FC, E2FB, RBR1, TSO1, MYB3R1, TCX6, TCX5
DRM complex: F4L23.24, ALY1, ALY3, ALY2, T21L14.22, MYB3R3, T2P4.2, DPB, E2FC, E2FB, RBR1
E2F-DP heterodimerization region, and Guard cell fate commitment: ALY3, DPB, E2FC, E2FB, RBR1
Mixed, incl. Negative regulation of reactive oxygen species biosynthetic process, and Pre-mRNA-splicing factor Syf1-like: T19D16.24, F4JC74_ARATH, PER19, F27F23.7, MJG19.15, F13E7.20
CRC domain, and RAB GEFs exchange GTP for GDP on RABs: TCX7, TCX4, TCX3, RABG3D, Q9LUI4_ARATH
NAC domain-containing protein SOG1-like, and Protein kinase inhibitor: NAC044, SOG1, MYB3R5, SMR5, SMR7
Mixed, incl. Glyoxal oxidase N-terminus, and Protein of unknown function DUF3339: AT1G48090, SPH8, B3H595_ARATH, T20D1.100, dl4755w, AHL23, M1110_ARATH, Q1G3N4_ARATH, Dl3180W, SPH74, rad1-like, Q8LBX6_ARATH, F6F9.4, Q9C5G8_ARATH, CAD1, F16M19.11, K24G6.10, MEE6.5, MEE6.3, MZF18.8, MLE2.13, F1O19.7, F10A5.18, MQL5.21, F5K20_250, F14L17.20, F28J7.27, F11A3.4, GLYI8, KIB4, T4C9.210, F18A5.70
Mixed, incl. Glyoxal oxidase N-terminus, and Protein of unknown function DUF3339: AT1G48090, SPH8, T20D1.100, dl4755w, AHL23, Dl3180W, SPH74, rad1-like, Q8LBX6_ARATH, F6F9.4, Q9C5G8_ARATH, CAD1, K24G6.10, MEE6.5, MEE6.3, MZF18.8, MLE2.13, F1O19.7, F10A5.18, MQL5.21, F5K20_250, F14L17.20, F28J7.27, F11A3.4, GLYI8, KIB4, T4C9.210
Mixed, incl. Glyoxal oxidase N-terminus, and Protein of unknown function DUF3339: AT1G48090, T20D1.100, dl4755w, AHL23, Dl3180W, rad1-like, Q8LBX6_ARATH, F6F9.4, Q9C5G8_ARATH, CAD1, K24G6.10, MEE6.5, MEE6.3, MZF18.8, MLE2.13, F10A5.18, MQL5.21, F5K20_250, F14L17.20, F28J7.27, F11A3.4, GLYI8
Protein of unknown function DUF3339, and Glyoxal oxidase N-terminus: T20D1.100, Q8LBX6_ARATH, F6F9.4, CAD1, MEE6.5, MEE6.3, MLE2.13, F5K20_250, F14L17.20, F28J7.27, F11A3.4, GLYI8
Glyoxal oxidase N-terminus, and Activating signal cointegrator 1-like: T20D1.100, F6F9.4, CAD1, F5K20_250, F14L17.20, F11A3.4, GLYI8
Mixed, incl. Checkpoint clamp complex, and VPS13, middle RBG modules: AT1G48090, dl4755w, AHL23, rad1-like, Q9C5G8_ARATH, K24G6.10, F10A5.18, MQL5.21
Mixed, incl. Cyclin-dependent kinase inhibitor, and MIP18 family: AEL1, F17H15.21, CYCD2-1, KRP6, RHF1A, KIP, KRP4, CYCD4-1, FBL17, KRP7, KRP3, KRP5, KRP2, T11I18.5, AEL2, RHF2A
Male germ cell nucleus, and Microgametogenesis: KRP6, RHF1A, FBL17, KRP7, RHF2A
mRNA decay by 5 to 3 exoribonuclease, and Scd6-like Sm domain: F17L21.22, F3I6.24, EMB140, LSM4, LSM6B, T5K18.40, T5K18.120, T5K18.140, LSM2, NUDT13, NGR1, DCP2, NUDT15, LSM1B, RH8, LSM8, NUDT12, LSM1A, RH6, DCP5, LSM3B, DCP5-L, NCBP, LSM5, NUDT16, Q9LJ92_ARATH, LSM3A, VCS, VCR, LSM6A, RH12, LSM7, RGF8, DREB2H, DCP1, GEK1
Cyclin-dependent kinase inhibitor, and Hobbit: CYCD2-1, KIP, KRP4, KRP3, KRP2
mRNA decay by 5 to 3 exoribonuclease, and Diphosphoinositol polyphosphate phosphohydrolase-like, NUDIX domain: EMB140, LSM4, LSM6B, LSM2, NUDT13, NGR1, DCP2, NUDT15, LSM1B, LSM8, NUDT12, LSM1A, RH6, DCP5, LSM3B, DCP5-L, LSM5, NUDT16, Q9LJ92_ARATH, LSM3A, VCS, VCR, LSM6A, RH12, LSM7, RGF8, DCP1, GEK1
Mixed, incl. CG-1 DNA-binding domain, and Homing of group II introns: AT3G59300, SBT3.4, TRFL8, TCX2, PER3, CAMTA5, B120, Q5XV94_ARATH, CAMTA2, Q8GWB4_ARATH, PHL3, K9E15.9, ANN5, CG1, CAMTA1, CAMTA4, CAMTA6, MPN9.9, MWI23.4, NMAT3, IQM6, T2J13.110, BT3
